Glutathione biosynthesis in Phytophthora ramorum

Class: Sulfur metabolism. Proteins placed by automatic annotation (unreviewed entries).

Sub-pathway: glutathione from L-cysteine and L-glutamate
Step 1 of 2: glutamate--cysteine ligase (EC 6.3.2.2). Genes: Phyra51125 (H3G7E8)
  L-cysteine + L-glutamate + ATP = gamma-L-glutamyl-L-cysteine + ADP + phosphate + H(+) [RHEA:13285]
Step 2 of 2: glutathione synthase (EC 6.3.2.3). Genes: Phyra83898 (H3H115)
  gamma-L-glutamyl-L-cysteine + glycine + ATP = glutathione + ADP + phosphate + H(+) [RHEA:13557]
